Glycerophospholipid metabolism - Halioglobus japonicus
KEGG pathway hja00564
Organism: Halioglobus japonicus (Prokaryotes > Bacteria > other Gammaproteobacteria > Halioglobus)
Projected from a reference pathway through KEGG orthologs, so not all of it need apply to this organism.
Class: Metabolism > Lipid metabolism

## Phosphatidylethanolamine (PE) biosynthesis, PA => PS => PE (module M00093, partly present)
1) Phosphatidate => CDP-diacylglycerol. Reaction R01799. No gene is listed for this step.
2) CDP-diacylglycerol => Phosphatidylserine. CDP-diacylglycerol + L-Serine <=> CMP + Phosphatidylserine (R01800, EC 2.7.8.8). Catalysed by CDP-diacylglycerol---serine O-phosphatidyltransferase: BST95_18275.
3) Phosphatidylserine => Phosphatidylethanolamine. Phosphatidylserine <=> Phosphatidylethanolamine + CO2 (R02055, EC 4.1.1.65). Catalysed by phosphatidylserine decarboxylase: BST95_00640.

## Further reactions
* Choline phosphate => CDP-choline. CTP + Choline phosphate <=> Diphosphate + CDP-choline (R01890, EC 2.7.7.15). Catalysed by choline-phosphate cytidylyltransferase: BST95_00010, BST95_19265, BST95_19385.
* 1,2-Diacyl-sn-glycerol => Phosphatidate. ATP + 1,2-Diacyl-sn-glycerol <=> ADP + Phosphatidate (R02240, EC 2.7.1.107). Catalysed by diacylglycerol kinase (ATP): BST95_06725, BST95_17930.
* Phosphatidylcholine => 1-Acyl-sn-glycero-3-phosphocholine. Phosphatidylcholine + H2O <=> 1-Acyl-sn-glycero-3-phosphocholine + Fatty acid (R01315, EC 3.1.1.4). Catalysed by phospholipase A1/A2: BST95_01390; TAG lipase / steryl ester hydrolase / phospholipase A2 / LPA acyltransferase: BST95_13390, BST95_14520, BST95_15930.
* Phosphatidylcholine => 2-Acyl-sn-glycero-3-phosphocholine. Phosphatidylcholine + H2O <=> 2-Acyl-sn-glycero-3-phosphocholine + Fatty acid (R01316, EC 3.1.1.32). Catalysed by phospholipase A1/A2: BST95_01390.
* sn-Glycero-3-phosphocholine => sn-Glycerol 3-phosphate + Choline. sn-Glycero-3-phosphocholine + H2O <=> Choline + sn-Glycerol 3-phosphate (R01030, EC 3.1.4.46). Catalysed by glycerophosphoryl diester phosphodiesterase: BST95_05340, BST95_04140, BST95_08100, BST95_08105, BST95_09330.
* sn-Glycerol 3-phosphate <=> Glycerone phosphate. sn-Glycerol 3-phosphate + NAD+ <=> Glycerone phosphate + NADH + H+ (R00842, EC 1.1.1.94). Catalysed by glycerol-3-phosphate dehydrogenase (NAD(P)+): BST95_04865, BST95_11925.
* 1-Acyl-sn-glycerol 3-phosphate => Phosphatidate. Phosphatidate + CoA <=> 1-Acyl-sn-glycerol 3-phosphate + Acyl-CoA (R02241, EC 2.3.1.51). Catalysed by 1-acyl-sn-glycerol-3-phosphate acyltransferase: BST95_10945; TAG lipase / steryl ester hydrolase / phospholipase A2 / LPA acyltransferase: BST95_13390, BST95_14520, BST95_15930.
* sn-Glycerol 3-phosphate <=> Glycerone phosphate. sn-Glycerol 3-phosphate + NADP+ <=> Glycerone phosphate + NADPH + H+ (R00844, EC 1.1.1.94). Catalysed by glycerol-3-phosphate dehydrogenase (NAD(P)+): BST95_04865, BST95_11925.
* sn-Glycerol 3-phosphate <=> Glycerone phosphate. sn-Glycerol 3-phosphate + FAD <=> Glycerone phosphate + FADH2 (R00848, EC 1.1.5.3). Catalysed by glycerol-3-phosphate dehydrogenase: BST95_04600.
* sn-Glycerol 3-phosphate => 1-Acyl-sn-glycerol 3-phosphate. sn-Glycerol 3-phosphate + Acyl-CoA <=> 1-Acyl-sn-glycerol 3-phosphate + CoA (R00851, EC 2.3.1.15). Catalysed by glycerol-3-phosphate O-acyltransferase: BST95_04870.
* Phosphatidylserine => 2-Acyl-sn-glycero-3-phosphoserine. Phosphatidylserine + H2O <=> 2-Acyl-sn-glycero-3-phosphoserine + Fatty acid (R04034, EC 3.1.1.32). Catalysed by phospholipase A1/A2: BST95_01390.
* Phosphatidylethanolamine => 1-Acyl-sn-glycero-3-phosphoethanolamine. Phosphatidylethanolamine + H2O <=> 1-Acyl-sn-glycero-3-phosphoethanolamine + Fatty acid (R02053, EC 3.1.1.4). Catalysed by phospholipase A1/A2: BST95_01390; TAG lipase / steryl ester hydrolase / phospholipase A2 / LPA acyltransferase: BST95_13390, BST95_14520, BST95_15930.
* sn-Glycero-3-phosphoethanolamine => Ethanolamine + sn-Glycerol 3-phosphate. sn-Glycero-3-phosphoethanolamine + H2O <=> Ethanolamine + sn-Glycerol 3-phosphate (R01470, EC 3.1.4.46). Catalysed by glycerophosphoryl diester phosphodiesterase: BST95_05340, BST95_04140, BST95_08100, BST95_08105, BST95_09330.
* Phosphatidylethanolamine => 2-Acyl-sn-glycero-3-phosphoethanolamine. Phosphatidylethanolamine + H2O <=> 2-Acyl-sn-glycero-3-phosphoethanolamine + Fatty acid (R02054, EC 3.1.1.32). Catalysed by phospholipase A1/A2: BST95_01390.
* CDP-diacylglycerol => Phosphatidylglycerophosphate. CDP-diacylglycerol + sn-Glycerol 3-phosphate <=> CMP + Phosphatidylglycerophosphate (R01801, EC 2.7.8.5). Catalysed by CDP-diacylglycerol---glycerol-3-phosphate 3-phosphatidyltransferase: BST95_11520.
* Phosphatidylglycerophosphate => Phosphatidylglycerol. Phosphatidylglycerophosphate + H2O <=> Phosphatidylglycerol + Orthophosphate (R02029, EC 3.1.3.27). Catalysed by phosphatidylglycerophosphatase A: BST95_00050.
* Phosphatidylglycerol => Cardiolipin. 2 Phosphatidylglycerol <=> Cardiolipin + Glycerol (R07390, EC 2.7.8.-). Catalysed by cardiolipin synthase A/B: BST95_17270.
* Phosphatidylglycerol => Cardiolipin. Phosphatidylglycerol + Phosphatidylethanolamine <=> Cardiolipin + Ethanolamine (R11062, EC 2.7.8.-). Catalysed by cardiolipin synthase C: BST95_05245, BST95_05260, BST95_02970.
